pyrimidine deoxyribonucleotides de novo biosynthesis I in Ectocarpus subulatus
Subsystem of phaeogem Ectocarpus subulatus, a genome-scale metabolic model of Ectocarpus subulatus. It holds 9 reactions and 220 genes.

1. CTP diphosphohydrolase
   H2O + CTP -> H+ + phosphate + CDP  (cytosol)
   Genes: (EsuBft102_14) or (EsuBft159_21) or (EsuBft652_9) or (EsuBft893_6) or (EsuBft1933_5) or (EsuBft652_13) or (EsuBft1933_3) or (EsuBft331_4) or (EsuBft1688_9) or (EsuBft592_5) or (EsuBft66_21) or (EsuBft282_14) or (EsuBft123_14) or (EsuBft592_6) or (EsuBft893_4) or (EsuBft893_9) or (EsuBft1160_5) or (EsuBft337_10) or (EsuBft1076_6) or (EsuBft360_4) or (EsuBft233_18) or (EsuBft1066_4) or (EsuBft102_10) or (EsuBft736_10) or (EsuBft666_13) or (EsuBft117_7) or (EsuBft2946_5) or (EsuBft1160_6) or (EsuBft893_5) or (EsuBft893_8) or (EsuBft1815_2) or (EsuBft2946_6) or (EsuBft348_11) or (EsuBft310_2) or (EsuBft1076_5) or (EsuBft2174_3) or (EsuBft445_10) or (EsuBft382_12) or (EsuBft615_4) or (EsuBft133_23) or (EsuBft284_12) or (EsuBft193_24) or (EsuBft1729_3) or (EsuBft628_6) or (EsuBft652_10) or (EsuBft275_14) or (EsuBft284_15) or (EsuBft2174_4) or (EsuBft799_3) or (EsuBft2976_3) or (EsuBft668_3) or (EsuBft2174_2) or (EsuBft539_12) or (EsuBft284_11) or (EsuBft433_16) or (EsuBft284_14) or (EsuBft331_5) or (EsuBft2946_4) or (EsuBft1933_4) or (EsuBft241_7) or (EsuBft165_16) or (EsuBft206_14) or (EsuBft1572_7) or (EsuBft1160_4) or (EsuBft2946_3) or (EsuBft102_13) or (EsuBft284_10) or (EsuBft921_6) or (EsuBft3411_2) or (EsuBft592_4) or (EsuBft1024_7) or (EsuBft284_13) or (EsuBft133_22) or (EsuBft893_7) or (EsuBft2976_2) or (EsuBft539_11) or (EsuBft3190_2) or (EsuBft2174_5) or (EsuBft123_15) or (EsuBft1815_3) or (EsuBft284_16) or (EsuBft1796_4) or (EsuBft592_8) or (EsuBft554_15) or (EsuBft1024_8) or (EsuBft2174_6) or (EsuBft111_12) or (EsuBft444_4) or (EsuBft2946_2) or (EsuBft5527_2) or (EsuBft360_3) or (EsuBft1796_3) or (EsuBft665_6) or (EsuBft678_11) or (EsuBft4223_2) or (EsuBft665_7) or (EsuBft392_2) or (EsuBft5493_2) or (EsuBft3624_2) or (EsuBft893_3) or (EsuBft34_13) or (EsuBft360_5) or (EsuBft592_7) or (EsuBft32_49) or (EsuBft1120_7) or (EsuBft102_12) or (EsuBft193_23) or (EsuBft758_7) or (EsuBft652_12) or (EsuBft66_22) or (EsuBft652_11) or (EsuBft5527_3) or (EsuBft758_8) or (EsuBft445_9) or (EsuBft1572_8) or (EsuBft719_18) or (EsuBft270_13) or (EsuBft893_2) or (EsuBft40_23) or (EsuBft159_20) or (EsuBft102_11) or (EsuBft1851_6) or (EsuBft32_50) or (EsuBft554_16) or (EsuBft1688_8) or (EsuBft652_8) or (EsuBft799_2)

2. CDPREDUCT-RXN
   CDP + a reduced thioredoxin -> dCDP + an oxidized thioredoxin + H2O  (cytosol)
   Genes: (EsuBft492_4 and EsuBft492_5) or (EsuBft410_19) or (EsuBft388_9) or (EsuBft942_3) or (EsuBft447_14) or (EsuBft492_5) or (EsuBft2736_3) or (EsuBft1100_6) or (EsuBft595_9) or (EsuBft1061_3) or (EsuBft410_19 and EsuBft1061_3) or (EsuBft480_10) or (EsuBft127_23) or (EsuBft595_10) or (EsuBft447_17) or (EsuBft1931_2) or (EsuBft410_23) or (EsuBft388_10) or (EsuBft410_22) or (EsuBft410_21) or (EsuBft942_4) or (EsuBft447_16) or (EsuBft595_11) or (EsuBft4832_2) or (EsuBft410_24) or (EsuBft410_20) or (EsuBft3968_2) or (EsuBft447_15) or (EsuBft1931_3)

3. ATP:nucleoside-diphosphate phosphatransferase
   ATP + dCDP -> ADP + dCTP  (cytosol)
   Genes: (EsuBft255_9) or (EsuBft2329_3) or (EsuBft136_7) or (EsuBft995_5) or (EsuBft1042_6) or (EsuBft942_3) or (EsuBft1087_5) or (EsuBft447_14) or (EsuBft435_5) or (EsuBft2736_3) or (EsuBft784_9) or (EsuBft138_18) or (EsuBft263_3) or (EsuBft562_4) or (EsuBft608_4) or (EsuBft371_9) or (EsuBft388_9) or (EsuBft1364_6) or (EsuBft88_50) or (EsuBft1368_3) or (EsuBft562_5) or (EsuBft784_9 and EsuBft138_18) or (EsuBft562_6) or (EsuBft320_8) or (EsuBft435_6) or (EsuBft138_19) or (EsuBft435_8) or (EsuBft263_4) or (EsuBft320_9) or (EsuBft255_10) or (EsuBft320_10) or (EsuBft136_8) or (EsuBft138_20) or (EsuBft435_7) or (EsuBft263_5) or (EsuBft255_11) or (EsuBft320_7)

4. UDPREDUCT-RXN
   UDP + a reduced thioredoxin -> dUDP + an oxidized thioredoxin + H2O  (cytosol)
   Genes: (EsuBft942_3) or (EsuBft410_19) or (EsuBft492_4 and EsuBft492_5) or (EsuBft595_9) or (EsuBft1061_3) or (EsuBft492_5) or (EsuBft447_14) or (EsuBft1100_6) or (EsuBft480_10) or (EsuBft127_23) or (EsuBft388_9) or (EsuBft2736_3) or (EsuBft410_19 and EsuBft1061_3) or (EsuBft595_10) or (EsuBft447_17) or (EsuBft1931_2) or (EsuBft410_23) or (EsuBft388_10) or (EsuBft410_22) or (EsuBft410_21) or (EsuBft942_4) or (EsuBft447_16) or (EsuBft595_11) or (EsuBft4832_2) or (EsuBft410_24) or (EsuBft410_20) or (EsuBft3968_2) or (EsuBft447_15) or (EsuBft1931_3)

5. ATP:nucleoside-diphosphate phosphatransferase
   ATP + dUDP -> ADP + dUTP  (cytosol)
   Genes: (EsuBft255_9) or (EsuBft136_7) or (EsuBft995_5) or (EsuBft2329_3) or (EsuBft1042_6) or (EsuBft942_3) or (EsuBft1087_5) or (EsuBft447_14) or (EsuBft435_5) or (EsuBft1364_6) or (EsuBft138_18) or (EsuBft562_4) or (EsuBft263_3) or (EsuBft784_9) or (EsuBft371_9) or (EsuBft608_4) or (EsuBft2736_3) or (EsuBft388_9) or (EsuBft1368_3) or (EsuBft562_5) or (EsuBft88_50) or (EsuBft784_9 and EsuBft138_18) or (EsuBft562_6) or (EsuBft320_8) or (EsuBft435_6) or (EsuBft138_19) or (EsuBft435_8) or (EsuBft263_4) or (EsuBft320_9) or (EsuBft255_10) or (EsuBft320_10) or (EsuBft136_8) or (EsuBft138_20) or (EsuBft435_7) or (EsuBft263_5) or (EsuBft255_11) or (EsuBft320_7)

6. dUTP nucleotidohydrolase
   dUTP + H2O -> H+ + dUMP + diphosphate  (cytosol)
   Genes: (EsuBft244_7) or (EsuBft229_19) or (EsuBft1785_6 and EsuBft2484_4) or (EsuBft366_13) or (EsuBft366_14) or (EsuBft611_12) or (EsuBft161_10) or (EsuBft346_2) or (EsuBft569_2) or (EsuBft2208_2) or (EsuBft840_7) or (EsuBft1785_6) or (EsuBft486_12) or (EsuBft200_2) or (EsuBft952_6) or (EsuBft40_14) or (EsuBft2484_4) or (EsuBft611_10) or (EsuBft611_11) or (EsuBft310_15) or (EsuBft569_3) or (EsuBft569_4) or (EsuBft40_17) or (EsuBft1127_4) or (EsuBft40_15) or (EsuBft4332_2) or (EsuBft125_4) or (EsuBft40_16)

7. thymidylate synthase
   a 5,10-methylenetetrahydrofolate + dUMP -> dTMP + a 7,8-dihydrofolate  (cytosol)
   Genes: (EsuBft357_11) or (EsuBft307_10) or (EsuBft631_15)

8. ATP:dTMP phosphotransferase
   ATP + dTMP -> ADP + dTDP  (cytosol)
   Genes: (EsuBft333_3) or (EsuBft1089_7) or (EsuBft333_4)

9. ATP:nucleoside-diphosphate phosphatransferase
   ATP + dTDP -> dTTP + ADP  (cytosol)
   Genes: (EsuBft136_7) or (EsuBft371_9) or (EsuBft562_4) or (EsuBft1364_6) or (EsuBft995_5) or (EsuBft447_14) or (EsuBft435_5) or (EsuBft2736_3) or (EsuBft255_9) or (EsuBft138_18) or (EsuBft388_9) or (EsuBft608_4) or (EsuBft263_3) or (EsuBft942_3) or (EsuBft784_9) or (EsuBft1042_6) or (EsuBft88_50) or (EsuBft2329_3) or (EsuBft1087_5) or (EsuBft1368_3) or (EsuBft562_5) or (EsuBft784_9 and EsuBft138_18) or (EsuBft562_6) or (EsuBft320_8) or (EsuBft435_6) or (EsuBft138_19) or (EsuBft435_8) or (EsuBft263_4) or (EsuBft320_9) or (EsuBft255_10) or (EsuBft320_10) or (EsuBft136_8) or (EsuBft138_20) or (EsuBft435_7) or (EsuBft263_5) or (EsuBft255_11) or (EsuBft320_7)

Genes: EsuBft492_4, EsuBft492_5, EsuBft410_19, EsuBft388_9, EsuBft942_3, EsuBft447_14, EsuBft2736_3, EsuBft1100_6, EsuBft595_9, EsuBft1061_3, EsuBft480_10, EsuBft127_23, EsuBft595_10, EsuBft447_17, EsuBft1931_2, EsuBft410_23, EsuBft388_10, EsuBft410_22, EsuBft410_21, EsuBft942_4, EsuBft447_16, EsuBft595_11, EsuBft4832_2, EsuBft410_24, EsuBft410_20, EsuBft3968_2, EsuBft447_15, EsuBft1931_3, EsuBft255_9, EsuBft2329_3, EsuBft136_7, EsuBft995_5, EsuBft1042_6, EsuBft1087_5, EsuBft435_5, EsuBft784_9, EsuBft138_18, EsuBft263_3, EsuBft562_4, EsuBft608_4, EsuBft371_9, EsuBft1364_6, EsuBft88_50, EsuBft1368_3, EsuBft562_5, EsuBft562_6, EsuBft320_8, EsuBft435_6, EsuBft138_19, EsuBft435_8, EsuBft263_4, EsuBft320_9, EsuBft255_10, EsuBft320_10, EsuBft136_8, EsuBft138_20, EsuBft435_7, EsuBft263_5, EsuBft255_11, EsuBft320_7, EsuBft333_3, EsuBft1089_7, EsuBft333_4, EsuBft244_7, EsuBft229_19, EsuBft1785_6, EsuBft2484_4, EsuBft366_13, EsuBft366_14, EsuBft611_12, EsuBft161_10, EsuBft346_2, EsuBft569_2, EsuBft2208_2, EsuBft840_7, EsuBft486_12, EsuBft200_2, EsuBft952_6, EsuBft40_14, EsuBft611_10, EsuBft611_11, EsuBft310_15, EsuBft569_3, EsuBft569_4, EsuBft40_17, EsuBft1127_4, EsuBft40_15, EsuBft4332_2, EsuBft125_4, EsuBft40_16, EsuBft102_14, EsuBft159_21, EsuBft652_9, EsuBft893_6, EsuBft1933_5, EsuBft652_13, EsuBft1933_3, EsuBft331_4, EsuBft1688_9, EsuBft592_5, EsuBft66_21, EsuBft282_14, EsuBft123_14, EsuBft592_6, EsuBft893_4, EsuBft893_9, EsuBft1160_5, EsuBft337_10, EsuBft1076_6, EsuBft360_4, EsuBft233_18, EsuBft1066_4, EsuBft102_10, EsuBft736_10, EsuBft666_13, EsuBft117_7, EsuBft2946_5, EsuBft1160_6, EsuBft893_5, EsuBft893_8, EsuBft1815_2, EsuBft2946_6, EsuBft348_11, EsuBft310_2, EsuBft1076_5, EsuBft2174_3, EsuBft445_10, EsuBft382_12, EsuBft615_4, EsuBft133_23, EsuBft284_12, EsuBft193_24, EsuBft1729_3, EsuBft628_6, EsuBft652_10, EsuBft275_14, EsuBft284_15, EsuBft2174_4, EsuBft799_3, EsuBft2976_3, EsuBft668_3, EsuBft2174_2, EsuBft539_12, EsuBft284_11, EsuBft433_16, EsuBft284_14, EsuBft331_5, EsuBft2946_4, EsuBft1933_4, EsuBft241_7, EsuBft165_16, EsuBft206_14, EsuBft1572_7, EsuBft1160_4, EsuBft2946_3, EsuBft102_13, EsuBft284_10, EsuBft921_6, EsuBft3411_2, EsuBft592_4, EsuBft1024_7, EsuBft284_13, EsuBft133_22, EsuBft893_7, EsuBft2976_2, EsuBft539_11, EsuBft3190_2, EsuBft2174_5, EsuBft123_15, EsuBft1815_3, EsuBft284_16, EsuBft1796_4, EsuBft592_8, EsuBft554_15, EsuBft1024_8, EsuBft2174_6, EsuBft111_12, EsuBft444_4, EsuBft2946_2, EsuBft5527_2, EsuBft360_3, EsuBft1796_3, EsuBft665_6, EsuBft678_11, EsuBft4223_2, EsuBft665_7, EsuBft392_2, EsuBft5493_2, EsuBft3624_2, EsuBft893_3, EsuBft34_13, EsuBft360_5, EsuBft592_7, EsuBft32_49, EsuBft1120_7, EsuBft102_12, EsuBft193_23, EsuBft758_7, EsuBft652_12, EsuBft66_22, EsuBft652_11, EsuBft5527_3, EsuBft758_8, EsuBft445_9, EsuBft1572_8, EsuBft719_18, EsuBft270_13, EsuBft893_2, EsuBft40_23, EsuBft159_20, EsuBft102_11, EsuBft1851_6, EsuBft32_50, EsuBft554_16, EsuBft1688_8, EsuBft652_8, EsuBft799_2, EsuBft357_11, EsuBft307_10, EsuBft631_15